Solute transport > carrier-mediated transport > APC superfamily > SulP family
Tripterygium wilfordii, MapMan bin assignment (PLAZA 5.0)

Identifier: 24.2.3.1
Parent bin: Solute transport > carrier-mediated transport > APC superfamily
Child terms with annotated genes: Solute transport > carrier-mediated transport > APC superfamily > SulP family > sulfate transporter (SULTR) (14); Solute transport > carrier-mediated transport > APC superfamily > SulP family > molybdate transporter (MOT) (2)

Solute transport > carrier-mediated transport > APC superfamily > SulP family > sulfate transporter (SULTR) (14):
TWI79G1447, TWI56G1141, TWI74G0176, TWI12G0804, TWI12G0582, TWI38G1332, TWI75G0227, TWI12G1357, TWI63G0068, TWI09G1250, TWI18G0533, TWI75G1261, TWI63G0380, TWI18G0201

Solute transport > carrier-mediated transport > APC superfamily > SulP family > molybdate transporter (MOT) (2):
- TWI12G0048
- TWI34G0774
